Riboflavin metabolism - Pterocles gutturalis (yellow-throated sandgrouse)
KEGG pathway pguu00740
Organism: Pterocles gutturalis (yellow-throated sandgrouse) (Eukaryotes > Animals > Birds > other Neoaves)
Derived from the reference map by orthology, which does not show that the pathway is active here.
Class: Metabolism > Metabolism of cofactors and vitamins

Reactions:
- Riboflavin => FMN. ATP + Riboflavin <=> ADP + FMN (R00549, EC 2.7.1.26). Catalysed by riboflavin kinase: 104459640, 104471772.
- FMN => Riboflavin. FMN + H2O <=> Riboflavin + Orthophosphate (R00548, EC 3.1.3.2). Catalysed by low molecular weight phosphotyrosine protein phosphatase: ACP1 (104469225); lysosomal acid phosphatase: ACP2 (104465276).
- FAD => FMN. FAD + H2O <=> AMP + FMN (R00160, EC 3.6.1.9). Catalysed by ectonucleotide pyrophosphatase/phosphodiesterase family member 1/3: ENPP3 (104462832), ENPP1 (104472345).
